MapMan bin: Vesicle trafficking > ER export trafficking > vesicle tethering > TRAPP-I tethering complex > component TRAPPC2/TRS20
Species: Triticum aestivum
Database: MapMan bin assignment (PLAZA 5.0)
Identifier: 22.1.3.1.2
Parent bin: Vesicle trafficking > ER export trafficking > vesicle tethering > TRAPP-I tethering complex

Genes assigned to this bin (6):
- LOC123144816 (trafficking protein particle complex subunit 2)
- TraesCS6A03G0633700
- LOC123189693 (trafficking protein particle complex subunit 2)
- LOC123053825 (trafficking protein particle complex subunit 2)
- LOC123137461 (trafficking protein particle complex subunit 2)
- LOC123045958 (trafficking protein particle complex subunit 2)
